PpGpp biosynthesis in Streptomyces hundungensis

Class: Purine metabolism. Proteins placed by automatic annotation (unreviewed entries).

Sub-pathway: ppGpp from GTP
Step 1 of 2: GTP diphosphokinase (EC 2.7.6.5). Genes: relA_3 (DWB77_06239, A0A387HR47)
  GTP + ATP = guanosine 3'-diphosphate 5'-triphosphate + AMP [RHEA:22088]
